PpGpp biosynthesis in [Clostridium] symbiosum WAL-14163

Class: Purine metabolism. Proteins placed by automatic annotation (unreviewed entries).

Sub-pathway: ppGpp from GTP
Step 1 of 2: GTP diphosphokinase (EC 2.7.6.5). Genes: HMPREF9474_03030 (E7GQ35)
  GTP + ATP = guanosine 3'-diphosphate 5'-triphosphate + AMP [RHEA:22088]

Not placed at a step:
Other members. Genes: HMPREF9474_00107 (E7GGR4), HMPREF9474_01108 (E7GJI5), HMPREF9474_01092 (E7GJN7)
